Tetrahydrofolate interconversion in Xaviernesmea oryzae

Class: One-carbon metabolism. Proteins placed by automatic annotation (unreviewed entries).

Member: glycine hydroxymethyltransferase (EC 2.1.2.1); D-alanine 2-hydroxymethyltransferase (EC 2.1.2.7). Genes: glyA (BJF93_10200, A0A1Q9AWZ6)
  (6R)-5,10-methylene-5,6,7,8-tetrahydrofolate + glycine + H2O = (6S)-5,6,7,8-tetrahydrofolate + L-serine [RHEA:15481]
  (6R)-5,10-methylene-5,6,7,8-tetrahydrofolate + D-alanine + H2O = 2-methylserine + (6S)-5,6,7,8-tetrahydrofolate [RHEA:10064]
Member: methylenetetrahydrofolate reductase (NADH) (EC 1.5.1.54); methylenetetrahydrofolate reductase [NAD(P)H] (EC 1.5.1.20). Genes: BJF93_21085 (A0A1Q9AZW5), BJF93_00835 (A0A1Q9B0J2)
  (6S)-5-methyl-5,6,7,8-tetrahydrofolate + NAD(+) = (6R)-5,10-methylene-5,6,7,8-tetrahydrofolate + NADH + H(+) [RHEA:19821]
Member: methylenetetrahydrofolate dehydrogenase (NADP(+)) (EC 1.5.1.5); methenyltetrahydrofolate cyclohydrolase (EC 3.5.4.9). Genes: folD (BJF93_05855, A0A1Q9ARX0)
  (6R)-5,10-methylene-5,6,7,8-tetrahydrofolate + NADP(+) = (6R)-5,10-methenyltetrahydrofolate + NADPH [RHEA:22812]
  (6R)-5,10-methenyltetrahydrofolate + H2O = (6R)-10-formyltetrahydrofolate + H(+) [RHEA:23700]
